Organism: Lichenibacterium ramalinae. Proteins placed by automatic annotation (unreviewed entries).

Sub-pathway: 2-oxobutanoate from L-threonine
Step 1 of 1: threonine ammonia-lyase (EC 4.3.1.19). Genes: ilvA (D3272_16460, A0A4Q2RBD5)
  L-threonine = 2-oxobutanoate + NH4(+) [RHEA:22108]

Sub-pathway: L-isoleucine from 2-oxobutanoate
Step 1 of 4: acetolactate synthase (EC 2.2.1.6). Genes: D3272_14275 (A0A4Q2RC86), D3272_14265 (A0A4Q2RD29)
  2 pyruvate + H(+) = (2S)-2-acetolactate + CO2 [RHEA:25249]
Step 2 of 4: ketol-acid reductoisomerase (NADP(+)) (EC 1.1.1.86); ketol-acid reductoisomerase [NAD(P)(+)] (EC 1.1.1.383). Genes: ilvC (D3272_14830, A0A4Q2RA11)
  (2R)-2,3-dihydroxy-3-methylbutanoate + NADP(+) = (2S)-2-acetolactate + NADPH + H(+) [RHEA:22068]
  (2R,3R)-2,3-dihydroxy-3-methylpentanoate + NADP(+) = (S)-2-ethyl-2-hydroxy-3-oxobutanoate + NADPH + H(+) [RHEA:13493]
Step 3 of 4: dihydroxy-acid dehydratase (EC 4.2.1.9). Genes: ilvD (D3272_00410, A0A4Q2RLC1)
  (2R,3R)-2,3-dihydroxy-3-methylpentanoate = (S)-3-methyl-2-oxopentanoate + H2O [RHEA:27694]
  (2R)-2,3-dihydroxy-3-methylbutanoate = 3-methyl-2-oxobutanoate + H2O [RHEA:24809]
Step 4 of 4: branched-chain-amino-acid transaminase (EC 2.6.1.42). Genes: D3272_21920 (A0A4Q2R6U9)
  L-valine + 2-oxoglutarate = 3-methyl-2-oxobutanoate + L-glutamate [RHEA:24813]
  L-isoleucine + 2-oxoglutarate = (S)-3-methyl-2-oxopentanoate + L-glutamate [RHEA:24801]
  L-leucine + 2-oxoglutarate = 4-methyl-2-oxopentanoate + L-glutamate [RHEA:18321]

Pathway: L-isoleucine biosynthesis (amino-acid biosynthesis) in Lichenibacterium ramalinae.
